A KEGG organism pathway
Organism: Odocoileus virginianus (white-tailed deer) (Eukaryotes > Animals > Mammals > Artiodactyla)
Genes are placed on KEGG's reference pathway by orthology. The organism may not use every step.

## Interactions and regulation (reference wiring, genes placed by orthology)
* Key: -> activation, -| inhibition, => induced expression, =| repressed expression, --- binding, -+- dissociation, ..> indirect effect, -/- lost interaction, ... state change.
* Acetylcholine -> CHRM3
* CHRM3 -> 110145442 [GNAQ]
* 110145442 [GNAQ] -> PLCB2 group (PLCB2, PLCB1, PLCB3, PLCB4)
* PLCB2 group -> Diacylglycerol; D-myo-Inositol 1,4,5-trisphosphate
* Diacylglycerol -> PRKCA/PRKCB/PRKCG
* D-myo-Inositol 1,4,5-trisphosphate -> ITPR1/ITPR2/ITPR3
* CCK is linked to CCKAR (relation type not given)
* CCKAR -> 110145442 [GNAQ]
* CCKAR -> CD38/BST1 (indirect effect)
* CD38/BST1 -> Cyclic ADP-ribose; Nicotinic acid adenine dinucleotide phosphate
* Cyclic ADP-ribose -> RYR2
* Nicotinic acid adenine dinucleotide phosphate -> TPCN2
* Calcium cation ..> KCNQ1
* Calcium cation -> CLCA1 group (CLCA1, CLCA2, 110127154 [CLCA3_4], 110127155 [CLCA3_4]); KCNMA1
* Calcium cation -> RYR2
* SCT is linked to SCTR (relation type not given)
* SCTR -> GNAS/110145035 [GNAS]
* GNAS/110145035 [GNAS] -> ADCY1 group (ADCY1, ADCY2, ADCY3, ADCY4, ADCY5, ADCY6, ADCY7, ADCY8, ADCY9)
* ADCY1 group -> 3',5'-Cyclic AMP
* 3',5'-Cyclic AMP -> KCNMA1; CFTR (indirect effect)

## Genes
* PLA2G3 (110123573): secretory phospholipase A2 [K01047; EC 3.1.1.4]
* 110123966: secretory phospholipase A2 [K01047; EC 3.1.1.4]
* PLA2G12A (110133752): secretory phospholipase A2 [K01047; EC 3.1.1.4]
* PLA2G2F (110140643): secretory phospholipase A2 [K01047; EC 3.1.1.4]
* PLA2G2D (110140644): secretory phospholipase A2 [K01047; EC 3.1.1.4]
* 110140645: secretory phospholipase A2 [K01047; EC 3.1.1.4]
* 110140647: secretory phospholipase A2 [K01047; EC 3.1.1.4]
* 110140648: secretory phospholipase A2 [K01047; EC 3.1.1.4]
* PLA2G2E (110140649): secretory phospholipase A2 [K01047; EC 3.1.1.4]
* PLA2G2C (110140663): secretory phospholipase A2 [K01047; EC 3.1.1.4]
* PLA2G5 (110140664): secretory phospholipase A2 [K01047; EC 3.1.1.4]
* PLA2G1B (110144304): secretory phospholipase A2 [K01047; EC 3.1.1.4]
* PLA2G12B (110149518): secretory phospholipase A2 [K01047; EC 3.1.1.4]
* CD38 (110128843): (RefSeq) ADP-ribosyl cyclase\/cyclic ADP-ribose hydrolase 1 isoform X1 [K01242; EC 3.2.2.6, 2.4.99.20]
* CPB1 (110149290): carboxypeptidase B [K01291; EC 3.4.17.2]
* CPB2 (110125086): carboxypeptidase B2 [K01300; EC 3.4.17.20]
* 110131390: chymotrypsinogen B-like [K01310; EC 3.4.21.1]
* CELA3B (110125485): pancreatic endopeptidase E [K01345; EC 3.4.21.70]
* 110125017: pancreatic elastase II [K01346; EC 3.4.21.71]
* FXYD2 (110133023): sodium/potassium-transporting ATPase subunit gamma (FXYD domain-containing ion transport regulator 2) [K01538]
* ATP1A3 (110123316): sodium/potassium-transporting ATPase subunit alpha [K01539; EC 7.2.2.13]
* 110132069: sodium/potassium-transporting ATPase subunit alpha [K01539; EC 7.2.2.13]
* ATP1A2 (110132084): sodium/potassium-transporting ATPase subunit alpha [K01539; EC 7.2.2.13]
* ATP1A1 (110136545): sodium/potassium-transporting ATPase subunit alpha [K01539; EC 7.2.2.13]
* ATP1B2 (110121813): (RefSeq) sodium\/potassium-transporting ATPase subunit beta-2 [K01540]
* ATP1B1 (110125233): (RefSeq) sodium\/potassium-transporting ATPase subunit beta-1 [K01540]
* ATP1B3 (110128494): (RefSeq) sodium\/potassium-transporting ATPase subunit beta-3 isoform X1 [K01540]
* PRKCA (110126191): classical protein kinase C alpha type [K02677; EC 2.7.11.13]
* CHRM3 (110140871): muscarinic acetylcholine receptor M3 [K04131]
* CCKAR (110139618): cholecystokinin A receptor [K04194]
* RAC1 (110144425): Ras-related C3 botulinum toxin substrate 1 [K04392]
* RHOA (110152257): Ras homolog gene family, member A [K04513]
* SCTR (110151206): secretin receptor [K04588]
* GNAS (110145034): guanine nucleotide-binding protein G(s) subunit alpha [K04632]
* 110145035: guanine nucleotide-binding protein G(s) subunit alpha [K04632]
* 110145442: guanine nucleotide-binding protein G(q) subunit alpha [K04634]
* KCNQ1 (110130951): potassium voltage-gated channel KQT-like subfamily member 1 [K04926]
* KCNMA1 (110145434): potassium large conductance calcium-activated channel subfamily M alpha member 1 [K04936]
* ITPR1 (110151444): inositol 1,4,5-triphosphate receptor type 1 [K04958]
* ITPR2 (110138844): inositol 1,4,5-triphosphate receptor type 2 [K04959]
* ITPR3 (110130147): inositol 1,4,5-triphosphate receptor type 3 [K04960]
* RYR2 (110127135): ryanodine receptor 2 [K04962]
* TRPC1 (110133323): transient receptor potential cation channel subfamily C member 1 [K04964]
* CLCA1 (110127144): calcium-activated chloride channel regulator 1 [K05027]
* CLCA2 (110127169): calcium-activated chloride channel regulator 2 [K05028]
* 110127154: calcium-activated chloride channel regulator 1-like [K05030]
* 110127155: calcium-activated chloride channel regulator 1 [K05030]
* CFTR (110147303): cystic fibrosis transmembrane conductance regulator [K05031; EC 5.6.1.6]
* CCK (110124084): cholecystokinin [K05226]
* SCT (139031758): secretin [K05263]
* SLC9A1 (110147586): solute carrier family 9 (sodium/hydrogen exchanger), member 1 [K05742]
* ATP2B2 (110124201): P-type Ca2+ transporter type 2B [K05850; EC 7.2.2.10]
* ATP2B1 (110130445): P-type Ca2+ transporter type 2B [K05850; EC 7.2.2.10]
* ATP2B3 (110132241): P-type Ca2+ transporter type 2B [K05850; EC 7.2.2.10]
* ATP2B4 (110139703): P-type Ca2+ transporter type 2B [K05850; EC 7.2.2.10]
* ATP2A2 (110130497): P-type Ca2+ transporter type 2A [K05853; EC 7.2.2.10]
* ATP2A3 (110143411): P-type Ca2+ transporter type 2A [K05853; EC 7.2.2.10]
* ATP2A1 (110147827): P-type Ca2+ transporter type 2A [K05853; EC 7.2.2.10]
* PLCB2 (110124038): phosphatidylinositol phospholipase C, beta [K05858; EC 3.1.4.11]
* PLCB1 (110140950): phosphatidylinositol phospholipase C, beta [K05858; EC 3.1.4.11]
* PLCB3 (110143609): phosphatidylinositol phospholipase C, beta [K05858; EC 3.1.4.11]
* PLCB4 (110145719): phosphatidylinositol phospholipase C, beta [K05858; EC 3.1.4.11]
* RAP1B (110139114): Ras-related protein Rap-1B [K07836]
* RAB3D (110137738): Ras-related protein Rab-3D [K07884]
* RAB27B (110145513): Ras-related protein Rab-27B [K07886]
* RAB8A (110145882): Ras-related protein Rab-8A [K07901]
* RAB11A (110126910): Ras-related protein Rab-11A [K07904]
* ADCY1 (110151950): adenylate cyclase 1 [K08041; EC 4.6.1.1]
* ADCY2 (110132453): adenylate cyclase 2 [K08042; EC 4.6.1.1]
* ADCY3 (110122844): adenylate cyclase 3 [K08043; EC 4.6.1.1]
* ADCY4 (110129558): adenylate cyclase 4 [K08044; EC 4.6.1.1]
* ADCY5 (110142129): adenylate cyclase 5 [K08045; EC 4.6.1.1]
* ADCY6 (110133181): adenylate cyclase 6 [K08046; EC 4.6.1.1]
* ADCY7 (110150599): adenylate cyclase 7 [K08047; EC 4.6.1.1]
* ADCY8 (110125904): adenylate cyclase 8 [K08048; EC 4.6.1.1]
* ADCY9 (110151852): adenylate cyclase 9 [K08049; EC 4.6.1.1]
* CPA1 (110129357): carboxypeptidase A1 [K08779; EC 3.4.17.1]
* CPA3 (110149301): carboxypeptidase A3 [K08780; EC 3.4.17.1]
* CTRL (110131980): chymotrypsin-like protease [K09632; EC 3.4.21.-]
* SLC12A2 (110137229): solute carrier family 12 (sodium/potassium/chloride transporter), member 2 [K10951]
* CEL (110148784): bile salt-stimulated lipase [K12298; EC 3.1.1.3, 3.1.1.13]
* SLC4A4 (110145487): solute carrier family 4 (sodium bicarbonate cotransporter), member 4 [K13575]
* SLC4A2 (110124482): solute carrier family 4 (anion exchanger), member 2 [K13855]
* PNLIP (110141068): pancreatic triacylglycerol lipase [K14073; EC 3.1.1.3]
* PNLIPRP1 (110141071): pancreatic lipase-related protein 1 [K14074; EC 3.1.1.3]
* 110141067: pancreatic lipase-related protein 2 [K14075; EC 3.1.1.3]
* TPCN2 (110131427): two pore calcium channel protein 2 [K14077]
* BST1 (110128838): (RefSeq) ADP-ribosyl cyclase\/cyclic ADP-ribose hydrolase 2 [K18152; EC 3.2.2.6, 2.4.99.20]
* CA2 (110145896): carbonic anhydrase 2 [K18245; EC 4.2.1.1]
* PRKCB (110128474): classical protein kinase C beta type [K19662; EC 2.7.11.13]
* PRKCG (110145265): classical protein kinase C gamma type [K19663; EC 2.7.11.13]

The pathway described above: Pancreatic secretion - Odocoileus virginianus (white-tailed deer)
KEGG pathway ovr04972
Class: Organismal Systems > Digestive system
